A KEGG organism pathway
Organism: Corynebacterium casei (Prokaryotes > Bacteria > Actinomycetota > Corynebacterium)
Genes are placed on KEGG's reference pathway by orthology. The organism may not use every step.

[Genes]
  secD (CCASEI_06780): preprotein translocase subunit SecD [K03072]
  secF (CCASEI_06785): preprotein translocase subunit SecF [K03074]
  secE (CCASEI_02590): preprotein translocase subunit SecE [K03073]
  secG (CCASEI_07490): preprotein translocase subunit SecG [K03075]
  secY (CCASEI_02925): preprotein translocase subunit SecY [K03076]
  CCASEI_06775: preprotein translocase subunit YajC-like protein [K03210]
  CCASEI_13475: putative inner membrane protein translocase component YidC [K03217]
  CCASEI_14135: inner membrane protein translocase component YidC [K03217]
  CCASEI_07015: preprotein translocase subunit SecA [K03070; EC 7.4.2.8]
  CCASEI_10735: preprotein translocase subunit SecA [K03070; EC 7.4.2.8]
  CCASEI_05870: signal recognition particle-docking protein FtsY [K03110]
  CCASEI_05920: signal recognition particle protein [K03106; EC 3.6.5.4]
  CCASEI_08980: Sec-independent protein translocase [K03117]
  CCASEI_07195: Sec-independent protein translocase protein tatC [K03118]
  CCASEI_11825: hypothetical protein [K03205; EC 7.4.2.8]

The pathway described above: Bacterial secretion system - Corynebacterium casei
KEGG pathway ccg03070
Class: Environmental Information Processing > Membrane transport
